Basal transcription factors - Thalassiosira pseudonana
KEGG pathway tps03022
Organism: Thalassiosira pseudonana (Eukaryotes > Protists > Stramenopiles > Diatoms)
Projected from a reference pathway through KEGG orthologs, so not all of it need apply to this organism.
Class: Genetic Information Processing > Transcription

[Genes]
  TF2D2 (THAPSDRAFT_264095): transcription factor IID, TATA box binding protein [K03120]
  THAPSDRAFT_8432: predicted protein [K03132]
  THAPSDRAFT_3021: predicted protein [K03131]
  THAPSDRAFT_10349: predicted protein [K03136]
  THAPSDRAFT_21705: predicted protein [K03141]
  THAPSDRAFT_33946: predicted protein [K03142]
  THAPSDRAFT_24004: predicted protein [K03143]
  THAPSDRAFT_260943: transcription factor of TFIIH family [K03144]
  THAPSDRAFT_33970: predicted protein [K10843; EC 5.6.2.4]
  ERCC2 (THAPSDRAFT_268868): nucleotide excision repair protein ERCC2 [K10844; EC 5.6.2.3]
  THAPSDRAFT_15887: cdc2/cdc28 protein kinase [K02202; EC 2.7.11.22, 2.7.11.23]
  THAPSDRAFT_21633: predicted protein [K06634]

[Related pathways]
  RNA polymerase; Nucleotide excision repair
